Lipid IV(A) biosynthesis in Shimia abyssi

Class: Glycolipid biosynthesis. Proteins placed by automatic annotation (unreviewed entries).

Sub-pathway: lipid IV(A) from (3R)-3-hydroxytetradecanoyl-[acyl-carrier-protein] and UDP-N-acetyl-alpha-D-glucosamine
Step 1 of 6: acyl-[acyl-carrier-protein]--UDP-N-acetylglucosamine O-acyltransferase (EC 2.3.1.129). Genes: lpxA (CLV88_11871, A0A2P8F6R8)
  a (3R)-hydroxyacyl-[ACP] + UDP-N-acetyl-alpha-D-glucosamine = a UDP-3-O-[(3R)-3-hydroxyacyl]-N-acetyl-alpha-D-glucosamine + holo-[ACP] [RHEA:67812]
Step 2 of 6: UDP-3-O-acyl-N-acetylglucosamine deacetylase (EC 3.5.1.108). Genes: CLV88_101348 (A0A2P8FJM5)
  a UDP-3-O-[(3R)-3-hydroxyacyl]-N-acetyl-alpha-D-glucosamine + H2O = a UDP-3-O-[(3R)-3-hydroxyacyl]-alpha-D-glucosamine + acetate [RHEA:67816]
Step 6 of 6: tetraacyldisaccharide 4'-kinase (EC 2.7.1.130). Genes: lpxK (CLV88_102449, A0A2P8FHV8)
  a lipid A disaccharide + ATP = a lipid IVA + ADP + H(+) [RHEA:67840]
